# Fatty acid degradation - Marinobacter salarius
KEGG pathway msr00071
Organism: Marinobacter salarius (Prokaryotes > Bacteria > other Gammaproteobacteria > Marinobacter)
Genes are placed on KEGG's reference pathway by orthology. The organism may not use every step.
Class: Metabolism > Lipid metabolism

## beta-Oxidation (module M00087, complete in this genome)
(1) Palmitoyl-CoA => trans-Hexadec-2-enoyl-CoA. Palmitoyl-CoA + FAD <=> trans-Hexadec-2-enoyl-CoA + FADH2 (R01279, EC 1.3.8.7, 1.3.8.8, 1.3.99.-). Catalysed by acyl-CoA dehydrogenase: AU15_02635, AU15_15980, AU15_19525, AU15_20505; long-chain-acyl-CoA dehydrogenase: AU15_13745, AU15_08575; acyl-CoA dehydrogenase: AU15_05610.
(2) trans-Hexadec-2-enoyl-CoA <=> (S)-3-Hydroxyhexadecanoyl-CoA. (S)-3-Hydroxyhexadecanoyl-CoA <=> trans-Hexadec-2-enoyl-CoA + H2O (R04738, EC 4.2.1.17). Catalysed by enoyl-CoA hydratase: AU15_21970.
(3) (S)-3-Hydroxyhexadecanoyl-CoA <=> 3-Oxopalmitoyl-CoA. (S)-3-Hydroxyhexadecanoyl-CoA + NAD+ <=> 3-Oxopalmitoyl-CoA + NADH + H+ (R04737, EC 1.1.1.35). Catalysed by 3-hydroxyacyl-CoA dehydrogenase: AU15_05525.
(4) 3-Oxopalmitoyl-CoA <=> Tetradecanoyl-CoA + Acetyl-CoA. Tetradecanoyl-CoA + Acetyl-CoA <=> CoA + 3-Oxopalmitoyl-CoA (R03991, EC 2.3.1.16). Catalysed by acetyl-CoA acyltransferase: fadA (AU15_07045).
(5) Tetradecanoyl-CoA => trans-Tetradec-2-enoyl-CoA. Tetradecanoyl-CoA + FAD <=> trans-Tetradec-2-enoyl-CoA + FADH2 (R03990, EC 1.3.8.7, 1.3.8.8, 1.3.99.-). Catalysed by acyl-CoA dehydrogenase: AU15_02635, AU15_15980, AU15_19525, AU15_20505; long-chain-acyl-CoA dehydrogenase: AU15_13745, AU15_08575; acyl-CoA dehydrogenase: AU15_05610.
(6) trans-Tetradec-2-enoyl-CoA <=> (S)-3-Hydroxytetradecanoyl-CoA. (S)-3-Hydroxytetradecanoyl-CoA <=> trans-Tetradec-2-enoyl-CoA + H2O (R04740, EC 4.2.1.17). Catalysed by enoyl-CoA hydratase: AU15_21970.
(7) (S)-3-Hydroxytetradecanoyl-CoA <=> 3-Oxotetradecanoyl-CoA. (S)-3-Hydroxytetradecanoyl-CoA + NAD+ <=> 3-Oxotetradecanoyl-CoA + NADH (R04739, EC 1.1.1.35). Catalysed by 3-hydroxyacyl-CoA dehydrogenase: AU15_05525.
(8) 3-Oxotetradecanoyl-CoA <=> Lauroyl-CoA + Acetyl-CoA. Lauroyl-CoA + Acetyl-CoA <=> CoA + 3-Oxotetradecanoyl-CoA (R03858, EC 2.3.1.16). Catalysed by acetyl-CoA acyltransferase: fadA.
(9) Lauroyl-CoA => 2-trans-Dodecenoyl-CoA. Lauroyl-CoA + FAD <=> 2-trans-Dodecenoyl-CoA + FADH2 (R03857, EC 1.3.8.7, 1.3.8.8, 1.3.99.-). Catalysed by acyl-CoA dehydrogenase: AU15_02635, AU15_15980, AU15_19525, AU15_20505; long-chain-acyl-CoA dehydrogenase: AU15_13745, AU15_08575; acyl-CoA dehydrogenase: AU15_05610.
(10) 2-trans-Dodecenoyl-CoA <=> (S)-3-Hydroxydodecanoyl-CoA. (S)-3-Hydroxydodecanoyl-CoA <=> 2-trans-Dodecenoyl-CoA + H2O (R04170, EC 4.2.1.17). Catalysed by enoyl-CoA hydratase: AU15_21970.
(11) (S)-3-Hydroxydodecanoyl-CoA <=> 3-Oxododecanoyl-CoA. (S)-3-Hydroxydodecanoyl-CoA + NAD+ <=> 3-Oxododecanoyl-CoA + NADH + H+ (R04741, EC 1.1.1.35). Catalysed by 3-hydroxyacyl-CoA dehydrogenase: AU15_05525.
(12) 3-Oxododecanoyl-CoA <=> Decanoyl-CoA + Acetyl-CoA. Decanoyl-CoA + Acetyl-CoA <=> CoA + 3-Oxododecanoyl-CoA (R04742, EC 2.3.1.16). Catalysed by acetyl-CoA acyltransferase: fadA.
(13) Decanoyl-CoA => trans-Dec-2-enoyl-CoA. Decanoyl-CoA + FAD <=> trans-Dec-2-enoyl-CoA + FADH2 (R04754, EC 1.3.8.7, 1.3.8.8, 1.3.99.-). Catalysed by acyl-CoA dehydrogenase: AU15_02635, AU15_15980, AU15_19525, AU15_20505; long-chain-acyl-CoA dehydrogenase: AU15_13745, AU15_08575; acyl-CoA dehydrogenase: AU15_05610.
(14) trans-Dec-2-enoyl-CoA <=> (S)-Hydroxydecanoyl-CoA. (S)-Hydroxydecanoyl-CoA <=> trans-Dec-2-enoyl-CoA + H2O (R04744, EC 4.2.1.17). Catalysed by enoyl-CoA hydratase: AU15_21970.
(15) (S)-Hydroxydecanoyl-CoA <=> 3-Oxodecanoyl-CoA. (S)-Hydroxydecanoyl-CoA + NAD+ <=> 3-Oxodecanoyl-CoA + NADH + H+ (R04743, EC 1.1.1.35). Catalysed by 3-hydroxyacyl-CoA dehydrogenase: AU15_05525.
(16) 3-Oxodecanoyl-CoA <=> Octanoyl-CoA + Acetyl-CoA. Octanoyl-CoA + Acetyl-CoA <=> CoA + 3-Oxodecanoyl-CoA (R03778, EC 2.3.1.16). Catalysed by acetyl-CoA acyltransferase: fadA.
(17) Octanoyl-CoA => trans-Oct-2-enoyl-CoA. Octanoyl-CoA + FAD <=> trans-Oct-2-enoyl-CoA + FADH2 (R03777, EC 1.3.8.7, 1.3.8.8, 1.3.99.-). Catalysed by acyl-CoA dehydrogenase: AU15_02635, AU15_15980, AU15_19525, AU15_20505; long-chain-acyl-CoA dehydrogenase: AU15_13745, AU15_08575; acyl-CoA dehydrogenase: AU15_05610.
(18) trans-Oct-2-enoyl-CoA <=> (S)-3-Hydroxyoctanoyl-CoA. (S)-3-Hydroxyoctanoyl-CoA <=> trans-Oct-2-enoyl-CoA + H2O (R04746, EC 4.2.1.17). Catalysed by enoyl-CoA hydratase: AU15_21970.
(19) (S)-3-Hydroxyoctanoyl-CoA <=> 3-Oxooctanoyl-CoA. (S)-3-Hydroxyoctanoyl-CoA + NAD+ <=> 3-Oxooctanoyl-CoA + NADH + H+ (R04745, EC 1.1.1.35). Catalysed by 3-hydroxyacyl-CoA dehydrogenase: AU15_05525.
(20) 3-Oxooctanoyl-CoA <=> Hexanoyl-CoA + Acetyl-CoA. Hexanoyl-CoA + Acetyl-CoA <=> CoA + 3-Oxooctanoyl-CoA (R04747, EC 2.3.1.16). Catalysed by acetyl-CoA acyltransferase: fadA.
(21) Hexanoyl-CoA => trans-Hex-2-enoyl-CoA. Hexanoyl-CoA + FAD <=> trans-Hex-2-enoyl-CoA + FADH2 (R04751, EC 1.3.8.7, 1.3.8.8, 1.3.99.-). Catalysed by acyl-CoA dehydrogenase: AU15_02635, AU15_15980, AU15_19525, AU15_20505; long-chain-acyl-CoA dehydrogenase: AU15_13745, AU15_08575; acyl-CoA dehydrogenase: AU15_05610.
(22) trans-Hex-2-enoyl-CoA <=> (S)-Hydroxyhexanoyl-CoA. (S)-Hydroxyhexanoyl-CoA <=> trans-Hex-2-enoyl-CoA + H2O (R04749, EC 4.2.1.17). Catalysed by enoyl-CoA hydratase: AU15_21970.
(23) (S)-Hydroxyhexanoyl-CoA <=> 3-Oxohexanoyl-CoA. (S)-Hydroxyhexanoyl-CoA + NAD+ <=> 3-Oxohexanoyl-CoA + NADH + H+ (R04748, EC 1.1.1.35). Catalysed by 3-hydroxyacyl-CoA dehydrogenase: AU15_05525.
(24) 3-Oxohexanoyl-CoA <=> Butanoyl-CoA + Acetyl-CoA. Acetyl-CoA + Butanoyl-CoA <=> CoA + 3-Oxohexanoyl-CoA (R01177, EC 2.3.1.16, 2.3.1.9). Catalysed by acetyl-CoA C-acetyltransferase: AU15_13750, AU15_01420, AU15_01005; acetyl-CoA acyltransferase: fadA.
(25) Butanoyl-CoA => Crotonoyl-CoA. Butanoyl-CoA + FAD <=> FADH2 + Crotonoyl-CoA (R01175, EC 1.3.8.7, 1.3.99.-). Catalysed by acyl-CoA dehydrogenase: AU15_02635, AU15_15980, AU15_19525, AU15_20505; acyl-CoA dehydrogenase: AU15_05610.
(26) Crotonoyl-CoA <=> (S)-3-Hydroxybutanoyl-CoA. (S)-3-Hydroxybutanoyl-CoA <=> Crotonoyl-CoA + H2O (R03026, EC 4.2.1.17). Catalysed by enoyl-CoA hydratase: AU15_21970.
(27) (S)-3-Hydroxybutanoyl-CoA <=> Acetoacetyl-CoA. (S)-3-Hydroxybutanoyl-CoA + NAD+ <=> Acetoacetyl-CoA + NADH + H+ (R01975, EC 1.1.1.35). Catalysed by 3-hydroxyacyl-CoA dehydrogenase: AU15_05525.
(28) Acetoacetyl-CoA <=> Acetyl-CoA. 2 Acetyl-CoA <=> CoA + Acetoacetyl-CoA (R00238, EC 2.3.1.16, 2.3.1.9). Catalysed by acetyl-CoA C-acetyltransferase: AU15_13750, AU15_01420, AU15_01005; acetyl-CoA acyltransferase: fadA.

## Further reactions
* Hexadecanoic acid <=> Palmitoyl-CoA. ATP + Hexadecanoic acid + CoA <=> AMP + Palmitoyl-CoA + Diphosphate (R01280, EC 6.2.1.3). Catalysed by long-chain-fatty-acid---CoA ligase: AU15_19510, AU15_06755.
* Primary alcohol <=> Aldehyde. Primary alcohol + NAD+ <=> Aldehyde + NADH + H+ (R00623, EC 1.1.1.1). Catalysed by alcohol dehydrogenase: AU15_06480; S-(hydroxymethyl)glutathione dehydrogenase / alcohol dehydrogenase: AU15_09395.
* Aldehyde <=> Fatty acid. Aldehyde + NAD+ + H2O <=> Fatty acid + NADH + H+ (R00631, EC 1.2.1.3). Catalysed by aldehyde dehydrogenase (NAD+): AU15_22185, AU15_18945.
* Oxidized rubredoxin => Reduced rubredoxin. 2 Reduced rubredoxin + NAD+ + H+ <=> 2 Oxidized rubredoxin + NADH (R02000, EC 1.18.1.1, 1.18.1.3). Catalysed by 3-phenylpropionate/trans-cinnamate dioxygenase ferredoxin reductase component: AU15_21460; rubredoxin---NAD+ reductase: AU15_01845; rubredoxin---NAD+ reductase: AU15_22050.

## Modules complete in this genome
* beta-Oxidation, acyl-CoA synthesis (M00086)
* beta-Oxidation (M00087)
